Fatty acid biosynthesis - Streptomyces viridifaciens
KEGG pathway svr00061
Organism: Streptomyces viridifaciens (Prokaryotes > Bacteria > Actinomycetota > Streptomyces)
Derived from the reference map by orthology, which does not show that the pathway is active here.
Class: Metabolism > Lipid metabolism

Fatty acid biosynthesis, initiation (module M00082, partly present):
1. Acetyl-CoA <=> Malonyl-CoA. ATP + Acetyl-CoA + HCO3- <=> ADP + Orthophosphate + Malonyl-CoA (R00742, EC 6.4.1.2). Catalysed by acetyl-CoA/propionyl-CoA/long-chain acyl-CoA carboxylase, biotin carboxylase, biotin carboxyl carrier protein: CP971_20405.
2. Malonyl-CoA => Malonyl-[acyl-carrier protein]. Malonyl-CoA + Acyl-carrier protein <=> CoA + Malonyl-[acyl-carrier protein] (R01626, EC 2.3.1.39). Catalysed by [acyl-carrier-protein] S-malonyltransferase: CP971_23215, CP971_29270.
3. From the substrate of step 1: Acetyl-CoA => Acetyl-[acyl-carrier protein]. Reaction R01624. No gene is listed for this step.
4. Acetyl-[acyl-carrier protein] + Malonyl-[acyl-carrier protein] => Acetoacetyl-[acp]. Acetyl-[acyl-carrier protein] + Malonyl-[acyl-carrier protein] <=> Acetoacetyl-[acp] + CO2 + Acyl-carrier protein (R04355, EC 2.3.1.179). Catalysed by 3-oxoacyl-[acyl-carrier-protein] synthase II: CP971_15640, CP971_15645, fabF (CP971_23200).
Alternative to steps 3-4: Acetyl-CoA + Malonyl-[acyl-carrier protein] => Acetoacetyl-[acp]. Acetyl-CoA + Malonyl-[acyl-carrier protein] <=> Acetoacetyl-[acp] + CoA + CO2 (R10707, EC 2.3.1.180). Catalysed by 3-oxoacyl-[acyl-carrier-protein] synthase III: CP971_07580, CP971_19235, CP971_23210.

Further reactions:
Acetoacetyl-[acp] <=> (3R)-3-Hydroxybutanoyl-[acyl-carrier protein]. (3R)-3-Hydroxybutanoyl-[acyl-carrier protein] + NADP+ <=> Acetoacetyl-[acp] + NADPH + H+ (R04533, EC 1.1.1.100). Catalysed by 3-oxoacyl-[acyl-carrier protein] reductase: CP971_02640, CP971_03745, CP971_05095, CP971_05620, CP971_08050, fabG (CP971_08725), CP971_08800, CP971_15165, CP971_15650, CP971_26820.
Butyryl-[acp] + Malonyl-[acyl-carrier protein] => 3-Oxohexanoyl-[acp]. Butyryl-[acp] + Malonyl-[acyl-carrier protein] <=> 3-Oxohexanoyl-[acp] + CO2 + Acyl-carrier protein (R04952, EC 2.3.1.179). Catalysed by 3-oxoacyl-[acyl-carrier-protein] synthase II: CP971_15640, CP971_15645, fabF.
3-Oxohexanoyl-[acp] <=> (3R)-3-Hydroxyhexanoyl-[acyl-carrier protein]. (3R)-3-Hydroxyhexanoyl-[acyl-carrier protein] + NADP+ <=> 3-Oxohexanoyl-[acp] + NADPH + H+ (R04953, EC 1.1.1.100). Catalysed by 3-oxoacyl-[acyl-carrier protein] reductase: CP971_02640, CP971_03745, CP971_05095, CP971_05620, CP971_08050, fabG, CP971_08800, CP971_15165, CP971_15650, CP971_26820.
Hexanoyl-[acp] + Malonyl-[acyl-carrier protein] => 3-Oxooctanoyl-[acp]. Hexanoyl-[acp] + Malonyl-[acyl-carrier protein] <=> 3-Oxooctanoyl-[acp] + CO2 + Acyl-carrier protein (R04957, EC 2.3.1.179). Catalysed by 3-oxoacyl-[acyl-carrier-protein] synthase II: CP971_15640, CP971_15645, fabF.
3-Oxooctanoyl-[acp] <=> (3R)-3-Hydroxyoctanoyl-[acyl-carrier protein]. (3R)-3-Hydroxyoctanoyl-[acyl-carrier protein] + NADP+ <=> 3-Oxooctanoyl-[acp] + NADPH + H+ (R04536, EC 1.1.1.100). Catalysed by 3-oxoacyl-[acyl-carrier protein] reductase: CP971_02640, CP971_03745, CP971_05095, CP971_05620, CP971_08050, fabG, CP971_08800, CP971_15165, CP971_15650, CP971_26820.
Octanoyl-[acp] + Malonyl-[acyl-carrier protein] => 3-Oxodecanoyl-[acp]. Octanoyl-[acp] + Malonyl-[acyl-carrier protein] <=> 3-Oxodecanoyl-[acp] + CO2 + Acyl-carrier protein (R04960, EC 2.3.1.179). Catalysed by 3-oxoacyl-[acyl-carrier-protein] synthase II: CP971_15640, CP971_15645, fabF.
3-Oxodecanoyl-[acp] <=> (3R)-3-Hydroxydecanoyl-[acyl-carrier protein]. (3R)-3-Hydroxydecanoyl-[acyl-carrier protein] + NADP+ <=> 3-Oxodecanoyl-[acp] + NADPH (R04534, EC 1.1.1.100). Catalysed by 3-oxoacyl-[acyl-carrier protein] reductase: CP971_02640, CP971_03745, CP971_05095, CP971_05620, CP971_08050, fabG, CP971_08800, CP971_15165, CP971_15650, CP971_26820.
Decanoyl-[acp] + Malonyl-[acyl-carrier protein] => 3-Oxododecanoyl-[acp]. Decanoyl-[acp] + Malonyl-[acyl-carrier protein] <=> 3-Oxododecanoyl-[acp] + CO2 + Acyl-carrier protein (R04963, EC 2.3.1.179). Catalysed by 3-oxoacyl-[acyl-carrier-protein] synthase II: CP971_15640, CP971_15645, fabF.
3-Oxododecanoyl-[acp] <=> (3R)-3-Hydroxydodecanoyl-[acyl-carrier protein]. (3R)-3-Hydroxydodecanoyl-[acyl-carrier protein] + NADP+ <=> 3-Oxododecanoyl-[acp] + NADPH + H+ (R04964, EC 1.1.1.100). Catalysed by 3-oxoacyl-[acyl-carrier protein] reductase: CP971_02640, CP971_03745, CP971_05095, CP971_05620, CP971_08050, fabG, CP971_08800, CP971_15165, CP971_15650, CP971_26820.
Dodecanoyl-[acyl-carrier protein] + Malonyl-[acyl-carrier protein] => 3-Oxotetradecanoyl-[acp]. Dodecanoyl-[acyl-carrier protein] + Malonyl-[acyl-carrier protein] <=> 3-Oxotetradecanoyl-[acp] + CO2 + Acyl-carrier protein (R04726, EC 2.3.1.179). Catalysed by 3-oxoacyl-[acyl-carrier-protein] synthase II: CP971_15640, CP971_15645, fabF.
3-Oxotetradecanoyl-[acp] <=> (3R)-3-Hydroxytetradecanoyl-[acyl-carrier protein]. (3R)-3-Hydroxytetradecanoyl-[acyl-carrier protein] + NADP+ <=> 3-Oxotetradecanoyl-[acp] + NADPH + H+ (R04566, EC 1.1.1.100). Catalysed by 3-oxoacyl-[acyl-carrier protein] reductase: CP971_02640, CP971_03745, CP971_05095, CP971_05620, CP971_08050, fabG, CP971_08800, CP971_15165, CP971_15650, CP971_26820.
Tetradecanoyl-[acp] + Malonyl-[acyl-carrier protein] => 3-Oxohexadecanoyl-[acp]. Tetradecanoyl-[acp] + Malonyl-[acyl-carrier protein] <=> 3-Oxohexadecanoyl-[acp] + CO2 + Acyl-carrier protein (R04968, EC 2.3.1.179). Catalysed by 3-oxoacyl-[acyl-carrier-protein] synthase II: CP971_15640, CP971_15645, fabF.
3-Oxohexadecanoyl-[acp] <=> (3R)-3-Hydroxypalmitoyl-[acyl-carrier protein]. (3R)-3-Hydroxypalmitoyl-[acyl-carrier protein] + NADP+ <=> 3-Oxohexadecanoyl-[acp] + NADPH + H+ (R04543, EC 1.1.1.100). Catalysed by 3-oxoacyl-[acyl-carrier protein] reductase: CP971_02640, CP971_03745, CP971_05095, CP971_05620, CP971_08050, fabG, CP971_08800, CP971_15165, CP971_15650, CP971_26820.
Hexadecanoic acid => Palmitoyl-CoA. ATP + Hexadecanoic acid + CoA <=> AMP + Palmitoyl-CoA + Diphosphate (R01280, EC 6.2.1.3). Catalysed by long-chain-fatty-acid---CoA ligase: CP971_02440, CP971_06025, CP971_22800, CP971_23985, CP971_24440, CP971_29855.
Acyl-[acyl-carrier protein] + Malonyl-[acyl-carrier protein] => 3-Oxoacyl-[acyl-carrier protein]. Acyl-[acyl-carrier protein] + Malonyl-[acyl-carrier protein] <=> 3-Oxoacyl-[acyl-carrier protein] + CO2 + Acyl-carrier protein (R02768, EC 2.3.1.179). Catalysed by 3-oxoacyl-[acyl-carrier-protein] synthase II: CP971_15640, CP971_15645, fabF.
3-Oxoacyl-[acyl-carrier protein] <=> (3R)-3-Hydroxyacyl-[acyl-carrier protein]. (3R)-3-Hydroxyacyl-[acyl-carrier protein] + NADP+ <=> 3-Oxoacyl-[acyl-carrier protein] + NADPH + H+ (R02767, EC 1.1.1.100). Catalysed by 3-oxoacyl-[acyl-carrier protein] reductase: CP971_02640, CP971_03745, CP971_05095, CP971_05620, CP971_08050, fabG, CP971_08800, CP971_15165, CP971_15650, CP971_26820.
Hexadecanoyl-[acp] + Malonyl-[acyl-carrier protein] => 3-Oxostearoyl-[acp]. Hexadecanoyl-[acp] + Malonyl-[acyl-carrier protein] <=> 3-Oxostearoyl-[acp] + Acyl-carrier protein + CO2 (R07762, EC 2.3.1.179). Catalysed by 3-oxoacyl-[acyl-carrier-protein] synthase II: CP971_15640, CP971_15645, fabF.
3-Oxostearoyl-[acp] <=> (3R)-3-Hydroxyoctadecanoyl-[acyl-carrier protein]. 3-Oxostearoyl-[acp] + NADPH + H+ <=> (3R)-3-Hydroxyoctadecanoyl-[acyl-carrier protein] + NADP+ (R07763, EC 1.1.1.100). Catalysed by 3-oxoacyl-[acyl-carrier protein] reductase: CP971_02640, CP971_03745, CP971_05095, CP971_05620, CP971_08050, fabG, CP971_08800, CP971_15165, CP971_15650, CP971_26820.
Octadecanoyl-[acyl-carrier protein] => Oleoyl-[acyl-carrier protein]. Octadecanoyl-[acyl-carrier protein] + 2 Reduced ferredoxin + Oxygen + 2 H+ <=> Oleoyl-[acyl-carrier protein] + 2 Oxidized ferredoxin + 2 H2O (R03370, EC 1.14.19.2). Catalysed by acyl-[acyl-carrier protein] desaturase: CP971_10270.
Hexadecanoyl-[acp] => Hexadecenoyl-[acyl-carrier protein]. Hexadecanoyl-[acp] + 2 Reduced ferredoxin + Oxygen + 2 H+ <=> Hexadecenoyl-[acyl-carrier protein] + 2 Oxidized ferredoxin + 2 H2O (R08161, EC 1.14.19.2). Catalysed by acyl-[acyl-carrier protein] desaturase: CP971_10270.
Long-chain fatty acid => Long-chain acyl-CoA. ATP + Long-chain fatty acid + CoA <=> AMP + Diphosphate + Long-chain acyl-CoA (R00390, EC 6.2.1.3). Catalysed by long-chain-fatty-acid---CoA ligase: CP971_02440, CP971_06025, CP971_22800, CP971_23985, CP971_24440, CP971_29855.

Other genes on the map:
CP971_08065: acyl carrier protein [K02078]
CP971_15635: acyl carrier protein [K02078]
CP971_23205: acyl carrier protein [K02078]
CP971_30025: acyl carrier protein [K02078]

Modules complete in this genome:
beta-Oxidation, acyl-CoA synthesis (M00086)
